Galactose metabolism in Malus baccata

Class: Carbohydrate metabolism. Proteins placed by automatic annotation (unreviewed entries).

Member: UDP-glucose 4-epimerase (EC 5.1.3.2). Genes: C1H46_042391 (A0A540KCW0), C1H46_012593 (A0A540MU87), C1H46_001852 (A0A540NQ45)
  UDP-alpha-D-glucose = UDP-alpha-D-galactose [RHEA:22168]
Other members. Genes: C1H46_007715 (A0A540N6M0)
